A KEGG organism pathway
Organism: Planctopirus ephydatiae (Prokaryotes > Bacteria > Planctomycetota > Planctopirus)
The steps and any description are KEGG's general ones. This genome's genes are matched to them by orthology.

Reaction sequence 1
1) Pyruvate + Thiamin diphosphate => 2-(alpha-Hydroxyethyl)thiamine diphosphate. Pyruvate + Thiamin diphosphate <=> 2-(alpha-Hydroxyethyl)thiamine diphosphate + CO2 (R00014, EC 1.2.4.1). Catalysed by pyruvate dehydrogenase E1 component: aceE (Spb1_01000).
2) 2-(alpha-Hydroxyethyl)thiamine diphosphate + Enzyme N6-(lipoyl)lysine <=> [Dihydrolipoyllysine-residue acetyltransferase] S-acetyldihydrolipoyllysine + Thiamin diphosphate (R03270, EC 1.2.4.1). Catalysed by pyruvate dehydrogenase E1 component: aceE.
3) [Dihydrolipoyllysine-residue acetyltransferase] S-acetyldihydrolipoyllysine <=> Acetyl-CoA + Enzyme N6-(dihydrolipoyl)lysine. Acetyl-CoA + Enzyme N6-(dihydrolipoyl)lysine <=> CoA + [Dihydrolipoyllysine-residue acetyltransferase] S-acetyldihydrolipoyllysine (R02569, EC 2.3.1.12). Catalysed by pyruvate dehydrogenase E2 component (dihydrolipoyllysine-residue acetyltransferase): aceF (Spb1_00990).
Alternative to steps 1-3: Pyruvate => Acetyl-CoA. Pyruvate + CoA + NAD+ <=> Acetyl-CoA + CO2 + NADH + H+ (R00209, EC 1.2.1.104). Catalysed by pyruvate dehydrogenase E1 component: aceE; dihydrolipoyl dehydrogenase: lpd (Spb1_40300); pyruvate dehydrogenase E2 component (dihydrolipoyllysine-residue acetyltransferase): aceF.
4) Enzyme N6-(dihydrolipoyl)lysine <=> Enzyme N6-(lipoyl)lysine. Enzyme N6-(dihydrolipoyl)lysine + NAD+ <=> Enzyme N6-(lipoyl)lysine + NADH + H+ (R07618, EC 1.8.1.4). Catalysed by dihydrolipoyl dehydrogenase: lpd.

Reaction sequence 2
1) Acetyl-CoA <=> Acetyl phosphate. Acetyl-CoA + Orthophosphate <=> CoA + Acetyl phosphate (R00230, EC 2.3.1.8). Catalysed by putative phosphotransacetylase: pduL (Spb1_26070).
2) Acetyl phosphate <=> Acetate. ATP + Acetate <=> ADP + Acetyl phosphate (R00315, EC 2.7.2.1). Catalysed by acetate kinase: ackA (Spb1_26040).

Reaction sequence 3
1) Phosphoenolpyruvate + CO2 => Oxaloacetate. Orthophosphate + Oxaloacetate <=> H2O + Phosphoenolpyruvate + CO2 (R00345, EC 4.1.1.31). Catalysed by phosphoenolpyruvate carboxylase: ppc (Spb1_34620).
2) Oxaloacetate <=> (S)-Malate. (S)-Malate + NAD+ <=> Oxaloacetate + NADH + H+ (R00342, EC 1.1.1.37). Catalysed by malate dehydrogenase: mdh (Spb1_18250).

Further reactions
Pyruvate <=> Phosphoenolpyruvate. ATP + Pyruvate + Orthophosphate <=> AMP + Phosphoenolpyruvate + Diphosphate (R00206, EC 2.7.9.1). Catalysed by pyruvate, orthophosphate dikinase: ppdK (Spb1_32040).
Phosphoenolpyruvate => Pyruvate. ATP + Pyruvate <=> ADP + Phosphoenolpyruvate (R00200, EC 2.7.1.40). Catalysed by pyruvate kinase: pyk (Spb1_39950).
Acetate <=> Acetyl adenylate. ATP + Acetate <=> Diphosphate + Acetyl adenylate (R00316, EC 6.2.1.1). Catalysed by acetyl-CoA synthetase: acsA (Spb1_06630).
Acetyl adenylate <=> Acetyl-CoA. Acetyl adenylate + CoA <=> AMP + Acetyl-CoA (R00236, EC 6.2.1.1). Catalysed by acetyl-CoA synthetase: acsA.
(S)-Malate <=> Pyruvate. (S)-Malate + NAD+ <=> Pyruvate + CO2 + NADH + H+ (R00214, EC 1.1.1.38). Catalysed by malate dehydrogenase (oxaloacetate-decarboxylating): maeA (Spb1_26300).
Acetyl-CoA => Malonyl-CoA. ATP + Acetyl-CoA + HCO3- <=> ADP + Orthophosphate + Malonyl-CoA (R00742, EC 6.4.1.2). Catalysed by acetyl-CoA carboxylase, biotin carboxylase subunit: accC (Spb1_08330); acetyl-CoA carboxylase carboxyl transferase subunit alpha: accA (Spb1_29490); acetyl-CoA carboxylase carboxyl transferase subunit beta: accD (Spb1_14360); acetyl-CoA carboxylase biotin carboxyl carrier protein: accB (Spb1_08340).
Acetyl-CoA => alpha-Isopropylmalate. alpha-Isopropylmalate + CoA <=> Acetyl-CoA + 3-Methyl-2-oxobutanoic acid + H2O (R01213, EC 2.3.3.13). Catalysed by 2-isopropylmalate synthase: leuA_1 (Spb1_08640), leuA_2 (Spb1_18840), leuA_3 (Spb1_28890).
Oxaloacetate <=> Phosphoenolpyruvate. ATP + Oxaloacetate <=> ADP + Phosphoenolpyruvate + CO2 (R00341, EC 4.1.1.49). Catalysed by phosphoenolpyruvate carboxykinase (ATP): pckA (Spb1_30370).
Phosphoenolpyruvate => Pyruvate. Nucleoside triphosphate + Pyruvate <=> NDP + Phosphoenolpyruvate (R02320, EC 2.7.1.40). Catalysed by pyruvate kinase: pyk.
(S)-Malate <=> Fumarate. (S)-Malate <=> Fumarate + H2O (R01082, EC 4.2.1.2). Catalysed by fumarate hydratase, class II: fumC (Spb1_15680).
(S)-Lactate <=> Pyruvate. (S)-Lactate + NAD+ <=> Pyruvate + NADH + H+ (R00703, EC 1.1.1.27). Catalysed by L-lactate dehydrogenase: ldh_1 (Spb1_18650), ldh_2 (Spb1_25960).
Ethanol <=> Acetaldehyde. Ethanol + NADP+ <=> Acetaldehyde + NADPH + H+ (R00746, EC 1.1.1.2). Catalysed by alcohol/geraniol dehydrogenase (NADP+): ahr (Spb1_37330).
Acetaldehyde <=> Acetate. Acetaldehyde + NAD+ + H2O <=> Acetate + NADH + H+ (R00710, EC 1.2.1.3). Catalysed by aldehyde dehydrogenase (NAD+): betB (Spb1_27110).

Compounds on the reference map, across all species
Pyruvate; Acetyl-CoA; Acetate; Oxaloacetate; Succinate; Formate; Thiamin diphosphate; Phosphoenolpyruvate; Malonyl-CoA; Acetaldehyde; Fumarate; (S)-Malate; (S)-Lactate; Acetyl phosphate; (R)-Lactate; Acetoacetyl-CoA; (S)-Lactaldehyde; Ethanol; Methylglyoxal; (R)-Lactaldehyde; (R)-2-Hydroxybutane-1,2,4-tricarboxylate; (R)-2-Ethylmalate; alpha-Isopropylmalate; Acetylenedicarboxylate; (R)-S-Lactoylglutathione; 2-Hydroxyethylenedicarboxylate; 2-(alpha-Hydroxyethyl)thiamine diphosphate; Acetyl adenylate; 2-Propylmalate; Enzyme N6-(lipoyl)lysine; Enzyme N6-(dihydrolipoyl)lysine; [Dihydrolipoyllysine-residue acetyltransferase] S-acetyldihydrolipoyllysine

The pathway described above: Pyruvate metabolism - Planctopirus ephydatiae
KEGG pathway peh00620
Class: Metabolism > Carbohydrate metabolism

Modules complete in this genome
Phosphate acetyltransferase-acetate kinase pathway, acetyl-CoA => acetate (M00579)
CAM (Crassulacean acid metabolism), dark (M00168)
Pyruvate oxidation, pyruvate => acetyl-CoA (M00307)

Related pathways
Glycolysis / Gluconeogenesis; Citrate cycle (TCA cycle); Fatty acid biosynthesis; Alanine, aspartate and glutamate metabolism; Glycine, serine and threonine metabolism; Valine, leucine and isoleucine biosynthesis; Lysine biosynthesis; Glyoxylate and dicarboxylate metabolism; Propanoate metabolism; Butanoate metabolism; Nicotinate and nicotinamide metabolism
